Phosphatidylethanolamine biosynthesis in Cystobacter ferrugineus

Class: Phospholipid metabolism. Proteins placed by automatic annotation (unreviewed entries).

Sub-pathway: phosphatidylethanolamine from CDP-diacylglycerol
Step 2 of 2: phosphatidylserine decarboxylase (EC 4.1.1.65). Genes: psd (BON30_00440, A0A1L9BHL5)
  a 1,2-diacyl-sn-glycero-3-phospho-L-serine + H(+) = a 1,2-diacyl-sn-glycero-3-phosphoethanolamine + CO2 [RHEA:20828]
